Organism: Triticum aestivum
Source: MapMan bin assignment (PLAZA 5.0)

Genes assigned to this bin (183):
LOC123040210, LOC123041637, LOC123044084, LOC123045602, LOC123045607, LOC123046053, LOC123050089, LOC123050100, LOC123051957, LOC123052901, LOC123053446, LOC123053447, LOC123053939, LOC123054616, LOC123058156, LOC123059981, LOC123060047, LOC123060618, LOC123060742, LOC123061039, LOC123061260, LOC123061263, LOC123061329, LOC123061749, LOC123063269,
LOC123063588, LOC123064745, LOC123065040, LOC123065203, LOC123067249, LOC123068311, LOC123068396, LOC123068525, LOC123069146, LOC123069305, LOC123069629, LOC123069887, LOC123069913, LOC123069936, LOC123069959, LOC123070384, LOC123072212, LOC123072731, LOC123076863, LOC123077028, LOC123077674, LOC123077826, LOC123077833, LOC123078111, LOC123078290,
LOC123078417, LOC123078844, LOC123080459, LOC123080908, LOC123082835, LOC123083227, LOC123084740, LOC123085118, LOC123085361, LOC123085378, LOC123085400, LOC123085579, LOC123085609, LOC123086306, LOC123086960, LOC123087623, LOC123088109, LOC123088111, LOC123091013, LOC123091742, LOC123092418, LOC123092449, LOC123092635, LOC123092660, LOC123092676,
LOC123092909, LOC123093351, LOC123093459, LOC123093463, LOC123096023, LOC123096726, LOC123097743, LOC123097773, LOC123097943, LOC123097966, LOC123097982, LOC123098185, LOC123098274, LOC123098622, LOC123098741, LOC123098744, LOC123103237, LOC123104025, LOC123104230, LOC123104404, LOC123104752, LOC123105059, LOC123107146, LOC123107302, LOC123110832,
LOC123111426, LOC123112197, LOC123112254, LOC123112487, LOC123112699, LOC123113042, LOC123113358, LOC123114313, LOC123114479, LOC123115416, LOC123119834, LOC123120542, LOC123121773, LOC123121995, LOC123122180, LOC123122556, LOC123122869, LOC123123798, LOC123124897, LOC123125742, LOC123125752, LOC123127347, LOC123127920, LOC123128206, LOC123128568,
LOC123129263, LOC123130544, LOC123131509, LOC123134090, LOC123137237, LOC123137714, LOC123138023, LOC123138438, LOC123141400, LOC123144431, LOC123145011, LOC123145311, LOC123145687, LOC123148176, LOC123148509, LOC123148795, LOC123152430, LOC123154033, LOC123154247, LOC123156643, LOC123156951, LOC123157319, LOC123159088, LOC123159715, LOC123164589,
LOC123165786, LOC123167976, LOC123168258, LOC123169231, LOC123170366, LOC123180670, LOC123180792, LOC123181453, LOC123181454, LOC123181742, LOC123181899, LOC123182747, LOC123182811, LOC123182991, LOC123183298, LOC123187838, LOC123189353, LOC123189355, LOC123189835, LOC542787, TraesCS1B03G1027000, TraesCS2A03G0305000, TraesCS2D03G1178800, TraesCS4A03G1063200, TraesCS4B03G0399800,
TraesCS5A03G0243400, TraesCS5A03G0734500, TraesCS5B03G0765800, TraesCS5B03G1036800, TraesCS5D03G0695000, TraesCS7A03G1201700, TraesCSU03G0243700, TraesCSU03G0260800

MapMan bin: Solute transport > carrier-mediated transport > solute transporter (MTCC)
Identifier: 24.2.13
Parent bin: Solute transport > carrier-mediated transport
